Cellulose degradation in Aspergillus carbonarius ITEM 5010

Class: Glycan metabolism. Proteins placed by automatic annotation (unreviewed entries).

Other members. Genes: ASPCADRAFT_509542 (A0A1R3RC49), ASPCADRAFT_175801 (A0A1R3RCF8), ASPCADRAFT_206238 (A0A1R3RSD6), ASPCADRAFT_504412 (A0A1R3RWK2)
